Fatty acid synthesis in Leptospira alstonii GWTS 1
Subsystem of EMBL GEMs Leptospira alstonii GWTS 1, a genome-scale metabolic model of Leptospira alstonii GWTS 1. It holds 3 reactions.
The model file names no subsystems; reactions are grouped by the subsystem or pathway that their identifiers have in BiGG, VMH, KEGG or MetaCyc, so a group may be only a fragment of its pathway.

1. Fatty acid biosynthesis (n-C10:0)
   Acetoacetyl-ACP + 11 H+ + 3 Malonyl-[acyl-carrier protein] + 8 NADPH -> 3 Acyl carrier protein + 3 CO2 + Decanoyl-ACP (n-C10:0ACP) + 4 H2O + 8 NADP+  (cytosol)

2. Fatty acid biosynthesis (n-C16:1)
   2 H+ + Malonyl-[acyl-carrier protein] + Myristoyl-ACP (n-C14:0ACP) + NADPH -> Acyl carrier protein + CO2 + H2O + Cis-hexadec-9-enoyl-[acyl-carrier protein] (n-C16:1) + NADP+  (cytosol)

3. Fatty acid biosynthesis (n-C20:0)
   3 H+ + Malonyl-[acyl-carrier protein] + 2 NADPH + Octadecanoyl-ACP (n-C18:0ACP) -> Acyl carrier protein + CO2 + H2O + 2 NADP+ + Eicosanoyl-ACP (n-C20:0)  (cytosol)